S-adenosyl-L-methionine biosynthesis in Methylorubrum salsuginis

Class: Amino-acid biosynthesis. Proteins placed by automatic annotation (unreviewed entries).

Sub-pathway: S-adenosyl-L-methionine from L-methionine
Step 1 of 1: methionine adenosyltransferase (EC 2.5.1.6). Genes: metK (SAMN04488125_12149, A0A1I4JSR4)
  L-methionine + ATP + H2O = S-adenosyl-L-methionine + phosphate + diphosphate [RHEA:21080]
